Phosphatidylethanolamine biosynthesis in Mycolicibacterium madagascariense

Class: Phospholipid metabolism. Proteins placed by automatic annotation (unreviewed entries).

Sub-pathway: phosphatidylethanolamine from CDP-diacylglycerol
Step 2 of 2: phosphatidylserine decarboxylase (EC 4.1.1.65). Genes: psd (MMAD_07990, A0A7I7XAB1)
  a 1,2-diacyl-sn-glycero-3-phospho-L-serine + H(+) = a 1,2-diacyl-sn-glycero-3-phosphoethanolamine + CO2 [RHEA:20828]
